One subsystem of AGORA2 Escherichia coli MS 79 10, a genome-scale metabolic model of Escherichia coli MS 79 10, version 2.01: 18 reactions and 15 genes.

1. L-aspartate oxidase, EC 1.4.3.16
   L-aspartate + H2O + O2 => Hydrogen peroxide + Ammonium + Oxaloacetate  (cytosol)
   Genes: HMPREF9349_RS06950

2. L-aspartate oxidase, EC 1.4.3.16
   L-aspartate + Fumarate => H+ + Iminoaspartate + Succinate  (cytosol)

3. quinolinate synthase, EC 4.1.99.-
   Dihydroxyacetone phosphate + Iminoaspartate => 2 H2O + phosphate + quinolinate(2-)  (cytosol)
   Genes: HMPREF9349_RS12865

4. Nicotinate-Nucleotide Diphosphorylase (Carboxylating), EC 2.4.2.19
   2 H+ + 5-Phospho-alpha-D-ribose 1-diphosphate + quinolinate(2-) => CO2 + Nicotinate D-ribonucleotide + Diphosphate  (cytosol)
   Genes: HMPREF9349_RS21755

5. Nicotinate-Nucleotide Adenylyltransferase, EC 2.7.7.1, 2.7.7.18
   ATP + H+ + Nicotinate D-ribonucleotide => Deamino-NAD+ + Diphosphate  (cytosol)
   Genes: HMPREF9349_RS11765

6. NAD synthase (nh3), EC 6.3.1.5, 6.3.5.1
   ATP + Deamino-NAD+ + Ammonium => AMP + H+ + NAD+ + Diphosphate  (cytosol)
   Genes: HMPREF9349_RS20580

7. Nicotinate-nucleotide dimethylbenzimidazole phosphoribosyltransferase, EC 2.4.2.21
   5,6-Dimethylbenzimidazole + Nicotinate D-ribonucleotide => N1-(5-Phospho-alpha-D-ribosyl)-5,6-dimethylbenzimidazole + H+ + Nicotinate  (cytosol)
   Genes: HMPREF9349_RS16915

8. NAPRTase, EC 2.4.2.11
   H+ + Nicotinate + 5-Phospho-alpha-D-ribose 1-diphosphate => Nicotinate D-ribonucleotide + Diphosphate  (cytosol)
   Genes: HMPREF9349_RS01685

9. Nicotinate D-Ribonucleotide Phosphohydrolase, EC 3.1.3.-, 3.1.3.5
   H2O + Nicotinate D-ribonucleotide => Nicotinate D-ribonucleoside + phosphate  (cytosol)
   Genes: HMPREF9349_RS19255

10. nucleotide phosphatase, EC 2.4.2.1
   H+ + Nicotinate + alpha-D-Ribose 1-phosphate <=> Nicotinate D-ribonucleoside + phosphate  (cytosol)
   Genes: HMPREF9349_RS22330

11. L-aspartate oxidase, EC 1.4.3.16
   L-aspartate + O2 => Hydrogen peroxide + H+ + Iminoaspartate  (cytosol)
   Genes: HMPREF9349_RS06950

12. NAD Kinase, EC 2.7.1.23
   ATP + NAD+ => ADP + H+ + NADP+  (cytosol)
   Genes: HMPREF9349_RS07625

13. NAD kinase (dTTP), EC 2.7.1.23
   dTTP + NAD+ => dTDP + H+ + NADP+  (cytosol)
   Genes: HMPREF9349_RS07625

14. nicotinamide-nucleotide adenylyltransferase, EC 2.7.7.1, 2.7.7.18
   ATP + H+ + NMN => NAD+ + Diphosphate  (cytosol)
   Genes: HMPREF9349_RS22300

15. NMN phosphatase, EC 3.1.3.2
   ADP + H+ + NMN => ATP + N-Ribosylnicotinamide  (cytosol)
   Genes: HMPREF9349_RS22300

16. Purine-Nucleoside Phosphorylase, EC 2.4.2.-, 2.4.2.1
   phosphate + N-Ribosylnicotinamide <=> H+ + Nicotinamide + alpha-D-Ribose 1-phosphate  (cytosol)
   Genes: HMPREF9349_RS22330

17. nicotinamidase, EC 3.5.1.19
   H2O + Nicotinamide => Nicotinate + Ammonium  (cytosol)
   Genes: HMPREF9349_RS20445

18. NAD(P) transhydrogenase (B-specific), EC 1.6.1.1
   NAD+ + NADPH <=> NADH + NADP+  (cytosol)
   Genes: HMPREF9349_RS0123970 or HMPREF9349_RS11330 or HMPREF9349_RS11335

Subsystem: NAD metabolism